A KEGG organism pathway
Organism: Pan troglodytes (chimpanzee) (Eukaryotes > Animals > Mammals > Primates)
Projected from a reference pathway through KEGG orthologs, so not all of it need apply to this organism.

Reaction sequence 1
1) 3-Phospho-D-glycerate <=> 3-Phosphonooxypyruvate. 3-Phospho-D-glycerate + NAD+ <=> 3-Phosphonooxypyruvate + NADH + H+ (R01513, EC 1.1.1.95). Catalysed by D-3-phosphoglycerate dehydrogenase / 2-oxoglutarate reductase: PHGDH (739534).
2) 3-Phosphonooxypyruvate <=> O-Phospho-L-serine. O-Phospho-L-serine + 2-Oxoglutarate <=> 3-Phosphonooxypyruvate + L-Glutamate (R04173, EC 2.6.1.52). Catalysed by phosphoserine aminotransferase: PSAT1 (464542).
3) O-Phospho-L-serine => L-Serine. O-Phospho-L-serine + H2O <=> L-Serine + Orthophosphate (R00582, EC 3.1.3.3). Catalysed by phosphoserine phosphatase: PSPH (463420).

Reaction sequence 2
1) Choline => Betaine aldehyde. Choline + Acceptor <=> Betaine aldehyde + Reduced acceptor (R01025, EC 1.1.99.1). Catalysed by choline dehydrogenase: CHDH (460450).
2) Betaine aldehyde => Betaine. Betaine aldehyde + NAD+ + H2O <=> Betaine + NADH + 2 H+ (R02565, EC 1.2.1.8). Catalysed by aldehyde dehydrogenase family 7 member A1: ALDH7A1 (462033). Alternatively: Betaine aldehyde + NADP+ + H2O <=> Betaine + NADPH + 2 H+ (R02566, EC 1.2.1.8). Catalysed by aldehyde dehydrogenase family 7 member A1: ALDH7A1.

Reaction sequence 3
1) Glycine + Lipoylprotein <=> [Protein]-S8-aminomethyldihydrolipoyllysine + CO2 (R03425, EC 1.4.4.2). Catalysed by glycine cleavage system P protein (glycine dehydrogenase): 134809793, GLDC (464987).
2) [Protein]-S8-aminomethyldihydrolipoyllysine + Tetrahydrofolate <=> Dihydrolipoylprotein + 5,10-Methylenetetrahydrofolate + Ammonia (R04125, EC 2.1.2.10). Catalysed by glycine cleavage system T protein (aminomethyltransferase): AMT (461012).
3) Dihydrolipoylprotein => Lipoylprotein. Dihydrolipoylprotein + NAD+ <=> Lipoylprotein + NADH + H+ (R03815, EC 1.8.1.4). Catalysed by dihydrolipoyl dehydrogenase: DLD (463861).
4) From the substrate of step 2: Glycine + Tetrahydrofolate => Ammonia + 5,10-Methylenetetrahydrofolate. Glycine + Tetrahydrofolate + NAD+ <=> 5,10-Methylenetetrahydrofolate + Ammonia + CO2 + NADH + H+ (R01221, EC 1.4.1.27). Catalysed by glycine cleavage system P protein (glycine dehydrogenase): 134809793, GLDC; dihydrolipoyl dehydrogenase: DLD; glycine cleavage system T protein (aminomethyltransferase): AMT; glycine cleavage system H protein: GCSH (468042), 742399.

Reaction sequence 4
1) Betaine => N,N-Dimethylglycine. Betaine + L-Homocysteine <=> N,N-Dimethylglycine + L-Methionine (R02821, EC 2.1.1.5). Catalysed by betaine-homocysteine S-methyltransferase: BHMT (461786).
2) N,N-Dimethylglycine => Sarcosine. N,N-Dimethylglycine + Tetrahydrofolate + Electron-transferring flavoprotein <=> Sarcosine + 5,10-Methylenetetrahydrofolate + Reduced electron-transferring flavoprotein (R01565, EC 1.5.8.4). Catalysed by dimethylglycine dehydrogenase: DMGDH (471505).
3) Sarcosine => Glycine. Sarcosine + Tetrahydrofolate + Electron-transferring flavoprotein <=> Glycine + 5,10-Methylenetetrahydrofolate + Reduced electron-transferring flavoprotein (R00611, EC 1.5.8.3). Catalysed by sarcosine dehydrogenase: SARDH (464828).

Reaction sequence 5
1) L-Serine + L-Homocysteine => L-Cystathionine. L-Serine + L-Homocysteine <=> L-Cystathionine + H2O (R01290, EC 4.2.1.22). Catalysed by cystathionine beta-synthase: CBS (736626).
2) L-Cystathionine <=> L-Cysteine. L-Cystathionine + H2O <=> L-Cysteine + Ammonia + 2-Oxobutanoate (R01001, EC 4.4.1.1). Catalysed by cystathionine gamma-lyase: CTH (456939).

Reaction sequence 6
1) L-Arginine => Guanidinoacetate. L-Arginine + Glycine <=> L-Ornithine + Guanidinoacetate (R00565, EC 2.1.4.1). Catalysed by glycine amidinotransferase: GATM (453401).
2) Guanidinoacetate => Creatine. S-Adenosyl-L-methionine + Guanidinoacetate <=> S-Adenosyl-L-homocysteine + Creatine (R01883, EC 2.1.1.2). Catalysed by guanidinoacetate N-methyltransferase: GAMT (749982).
3) Creatine => Phosphocreatine. ATP + Creatine <=> ADP + Phosphocreatine (R01881, EC 2.7.3.2). Catalysed by creatine kinase: 100608872, CKB (453185), 453384, CKMT2 (461770), 742521, CKM (744935).
4) Phosphocreatine => Creatinine. Phosphocreatine <=> Creatinine + Orthophosphate (R07420). Non-enzymatic.

Further reactions
- Sarcosine => Glycine. Sarcosine + H2O + Oxygen <=> Glycine + Formaldehyde + Hydrogen peroxide (R00610, EC 1.5.3.1). Catalysed by sarcosine oxidase / L-pipecolate oxidase: PIPOX (454541).
- Glycine <=> L-Serine. 5,10-Methylenetetrahydrofolate + Glycine + H2O <=> Tetrahydrofolate + L-Serine (R00945, EC 2.1.2.1). Catalysed by glycine hydroxymethyltransferase: SHMT2 (452007), SHMT1 (454490).
- L-Serine => Pyruvate. L-Serine <=> Pyruvate + Ammonia (R00220, EC 4.3.1.17, 4.3.1.19). Catalysed by L-serine/L-threonine ammonia-lyase: SDS (452274), SDSL (452275).
- Glycine => Glyoxylate. Glycine + H2O + Oxygen <=> Glyoxylate + Ammonia + Hydrogen peroxide (R00366, EC 1.4.3.3). Catalysed by D-amino-acid oxidase: DAO (743881).
- Glycine <=> Sarcosine. S-Adenosyl-L-methionine + Glycine <=> S-Adenosyl-L-homocysteine + Sarcosine (R00367, EC 2.1.1.20). Catalysed by glycine N-methyltransferase: GNMT (462703).
- Glycine <=> L-2-Amino-3-oxobutanoic acid. Acetyl-CoA + Glycine <=> CoA + L-2-Amino-3-oxobutanoic acid (R00371, EC 2.3.1.29). Catalysed by glycine C-acetyltransferase: GCAT (458820).
- Aminoacetone => Methylglyoxal. Aminoacetone + H2O + Oxygen <=> Methylglyoxal + Ammonia + Hydrogen peroxide (R02529, EC 1.4.3.21, 1.4.3.4). Catalysed by monoamine oxidase: MAOB (465588), MAOA (743285); primary-amine oxidase: 107969159, AOC2 (107969160), AOC3 (454702).
- Glycine <=> Glyoxylate. Glycine + 2-Oxoglutarate <=> Glyoxylate + L-Glutamate (R00372, EC 2.6.1.44). Catalysed by alanine-glyoxylate transaminase / (R)-3-amino-2-methylpropionate-pyruvate transaminase: AGXT2 (471573); alanine-glyoxylate transaminase / serine-glyoxylate transaminase / serine-pyruvate transaminase: AGXT (460073).
- Glycine => 5-Aminolevulinate. Succinyl-CoA + Glycine <=> 5-Aminolevulinate + CoA + CO2 (R00830, EC 2.3.1.37). Catalysed by 5-aminolevulinate synthase: ALAS1 (460416), ALAS2 (473626).
- L-Threonine => 2-Oxobutanoate. L-Threonine <=> 2-Oxobutanoate + Ammonia (R00996, EC 4.3.1.19). Catalysed by L-serine/L-threonine ammonia-lyase: SDS, SDSL.
- L-Threonine => L-2-Amino-3-oxobutanoic acid. L-Threonine + NAD+ <=> L-2-Amino-3-oxobutanoic acid + NADH + H+ (R01465, EC 1.1.1.103). Catalysed by threonine 3-dehydrogenase: TDH (463989).
- L-Serine <=> Hydroxypyruvate. L-Serine + Pyruvate <=> Hydroxypyruvate + L-Alanine (R00585, EC 2.6.1.51). Catalysed by alanine-glyoxylate transaminase / serine-glyoxylate transaminase / serine-pyruvate transaminase: AGXT.
- L-Serine <=> Glycine. L-Serine + Glyoxylate <=> Hydroxypyruvate + Glycine (R00588, EC 2.6.1.45). Catalysed by alanine-glyoxylate transaminase / serine-glyoxylate transaminase / serine-pyruvate transaminase: AGXT.
- L-Serine <=> D-Serine (R00589, EC 5.1.1.18). Catalysed by serine racemase: SRR (747543).
- L-Serine => L-Cysteine. L-Serine + Hydrogen sulfide <=> L-Cysteine + H2O (R00891, EC 4.2.1.22). Catalysed by cystathionine beta-synthase: CBS.
- D-Glycerate <=> Hydroxypyruvate. D-Glycerate + NAD+ <=> Hydroxypyruvate + NADH + H+ (R01388, EC 1.1.1.81). Catalysed by glyoxylate/hydroxypyruvate reductase: GRHPR (465099).
- D-Glycerate <=> Hydroxypyruvate. D-Glycerate + NADP+ <=> Hydroxypyruvate + NADPH + H+ (R01392, EC 1.1.1.79, 1.1.1.81). Catalysed by glyoxylate/hydroxypyruvate reductase: GRHPR.
- D-Glycerate => 2-Phospho-D-glycerate. D-Glycerate + ATP <=> 2-Phospho-D-glycerate + ADP (R08572, EC 2.7.1.165). Catalysed by glycerate 2-kinase: GLYCTK (460420).
- 2-Phospho-D-glycerate <=> 3-Phospho-D-glycerate (R01518, EC 5.4.2.11). Catalysed by 2,3-bisphosphoglycerate-dependent phosphoglycerate mutase: PGAM1 (450650), PGAM4 (494122), PGAM2 (737767), 742105; bisphosphoglycerate/phosphoglycerate mutase: BPGM (463746).

Compounds on the reference map, across all species
CO2; Ammonia; Pyruvate; Glycine; Glyoxylate; L-Aspartate; L-Serine; L-Tryptophan; L-Cysteine; Tetrahydrofolate; 2-Oxobutanoate; Choline; 5,10-Methylenetetrahydrofolate; Hydroxypyruvate; L-Threonine; 3-Phospho-D-glycerate; Sarcosine; D-Glycerate; L-Homoserine; Creatine; 5-Aminolevulinate; L-Aspartate 4-semialdehyde; Methylglyoxal; Betaine aldehyde; Guanidinoacetate; 2-Phospho-D-glycerate; Betaine; D-Serine; 1,3-Diaminopropane; O-Phospho-L-serine; N,N-Dimethylglycine; O-Phospho-L-homoserine; [Protein]-S8-aminomethyldihydrolipoyllysine; Aminoacetone; Lipoylprotein; L-Cystathionine; Phosphatidylserine; Dihydrolipoylprotein; 4-Phospho-L-aspartate; (R)-1-Aminopropan-2-ol; 3-Phosphonooxypyruvate; L-2,4-Diaminobutanoate; L-2-Amino-3-oxobutanoic acid; L-Allothreonine; Ectoine; N(gamma)-Acetyldiaminobutyrate; 5-Hydroxyectoine; N(alpha)-Acetyl-L-2,4-diaminobutyrate

Name of this pathway: Glycine, serine and threonine metabolism - Pan troglodytes (chimpanzee)
KEGG pathway ptr00260
Class: Metabolism > Amino acid metabolism

Serine is derived from 3-phospho-D-glycerate, an intermediate of glycolysis, and glycine is derived from serine. Threonine is an essential amino acid, which animals cannot synthesize. In bacteria and plants, threonine is derived from aspartate.

Modules complete in this genome
- Serine biosynthesis, glycerate-3P => serine (M00020)
- Cysteine biosynthesis, homocysteine + serine => cysteine (M00338)
- Creatine pathway (M00047)
- Betaine biosynthesis, choline => betaine (M00555)
- Glycine cleavage system (M00621)
- Betaine metabolism, animals, betaine => glycine (M00974)

Related pathways
- Glycolysis / Gluconeogenesis; Citrate cycle (TCA cycle); Purine metabolism; Alanine, aspartate and glutamate metabolism; Cysteine and methionine metabolism; Valine, leucine and isoleucine biosynthesis; Arginine and proline metabolism; D-Amino acid metabolism; Glycerophospholipid metabolism; Sphingolipid metabolism; Pyruvate metabolism; Glyoxylate and dicarboxylate metabolism; Propanoate metabolism; Porphyrin metabolism; Sulfur metabolism

References
- Nishizuka Y et al. [Cellular Functions and Metabolic Maps] (In Japanese) Tokyo Kagaku Dojin (1997)
- Kuhlmann AU and Bremer E. Osmotically regulated synthesis of the compatible solute ectoine in Bacillus pasteurii and related Bacillus spp. Appl Environ Microbiol 68:772-83 (2002) doi:10.1128/AEM.68.2.772-783.2002
- Canovas D et al. Role of Ngamma-acetyldiaminobutyrate as an enzyme stabilizer and an intermediate in the biosynthesis of hydroxyectoine. Appl Environ Microbiol 65:3774-9 (1999) doi:10.1128/AEM.65.9.3774-3779.1999
- Bursy J et al. Osmotically induced synthesis of the compatible solute hydroxyectoine is mediated by an evolutionarily conserved ectoine hydroxylase. J Biol Chem 282:31147-55 (2007) doi:10.1074/jbc.M704023200
- Garcia-Estepa R et al. The ectD gene, which is involved in the synthesis of the compatible solute hydroxyectoine, is essential for thermoprotection of the halophilic bacterium Chromohalobacter salexigens. J Bacteriol 188:3774-84 (2006) doi:10.1128/JB.00136-06
- Arevalo-Rodriguez M et al. FKBP12 controls aspartate pathway flux in Saccharomyces cerevisiae to prevent toxic intermediate accumulation. Eukaryot Cell 3:1287-96 (2004) doi:10.1128/EC.3.5.1287-1296.2004
- Rees WD and Hay SM. The biosynthesis of threonine by mammalian cells: expression of a complete bacterial biosynthetic pathway in an animal cell. Biochem J 309 ( Pt 3):999-1007 (1995) PMID:7639721
- Jacques SL et al. Characterization of yeast homoserine dehydrogenase, an antifungal target: the invariant histidine 309 is important for enzyme integrity. Biochim Biophys Acta 1544:28-41 (2001) doi:10.1016/S0167-4838(00)00203-X
- Chen X et al. Production of the neuromodulator H2S by cystathionine beta-synthase via the condensation of cysteine and homocysteine. J Biol Chem 279:52082-6 (2004) doi:10.1074/jbc.C400481200
